Pyridoxal 5'-phosphate salvage in Marinomonas alcarazii

Class: Cofactor metabolism. Proteins placed by automatic annotation (unreviewed entries).

Sub-pathway: pyridoxal 5'-phosphate from pyridoxine 5'-phosphate
Step 1 of 1: pyridoxal 5'-phosphate synthase (EC 1.4.3.5). Genes: pdxH (DFP75_101233, A0A318V9L3)
  pyridoxine 5'-phosphate + O2 = pyridoxal 5'-phosphate + H2O2 [RHEA:15149]
  pyridoxamine 5'-phosphate + O2 + H2O = pyridoxal 5'-phosphate + H2O2 + NH4(+) [RHEA:15817]
